Organism: Parahaliea maris. Proteins placed by automatic annotation (unreviewed entries).

Sub-pathway: FMN from riboflavin (ATP route)
Step 1 of 1: riboflavin kinase (EC 2.7.1.26); FAD synthase (EC 2.7.7.2). Genes: ribF (FV139_16625, A0A5C8ZUU7)
  riboflavin + ATP = FMN + ADP + H(+) [RHEA:14357]
  FMN + ATP + H(+) = FAD + diphosphate [RHEA:17237]

Pathway: FMN biosynthesis (cofactor biosynthesis) in Parahaliea maris.
